Organism: Lactuca sativa
Source: MapMan bin assignment (PLAZA 5.0)

Genes assigned to this bin (4):
Lsat_1_v5_gn_9_5100, Lsat_1_v5_gn_8_55700, Lsat_1_v5_gn_3_115781, Lsat_1_v5_gn_5_189700

MapMan bin: Protein modification > phosphorylation > protein serine/threonine phosphatase superfamily > PPP Fe-Zn-dependent phosphatase families > PPKL-class phosphatase (BSU/BSL)
Identifier: 18.4.25.1.7
Parent bin: Protein modification > phosphorylation > protein serine/threonine phosphatase superfamily > PPP Fe-Zn-dependent phosphatase families
